Pathway: Bladder cancer - Galeopterus variegatus (Sunda flying lemur)
KEGG pathway gvr05219
Organism: Galeopterus variegatus (Sunda flying lemur) (Eukaryotes > Animals > Mammals > Dermoptera)
Derived from the reference map by orthology, which does not show that the pathway is active here.
Class: Human Diseases > Cancer: specific types

The urothelium covers the luminal surface of almost the entire urinary tract, extending from the renal pelvis, through the ureter and bladder, to the proximal urethra. The majority of urothelial carcinoma are bladder carcinomas, and urothelial carcinomas of the renal pelvis and ureter account for only approximately 7% of the total. Urothelial tumours arise and evolve through divergent phenotypic pathways. Some tumours progress from urothelial hyperplasia to low-grade non-invasive superficial papillary tumours. More aggressive variants arise either from flat, high-grade carcinoma in situ (CIS) and progress to invasive tumours, or they arise de novo as invasive tumours. Low-grade papillary tumors frequently show a constitutive activation of the receptor tyrosine kinase-Ras pathway, exhibiting activating mutations in the HRAS and fibroblast growth factor receptor 3 (FGFR3) genes. In contrast, CIS and invasive tumors frequently show alterations in the TP53 and RB genes and pathways. Invasion and metastases are promoted by several factors that alter the tumour microenvironment, including the aberrant expression of E-cadherins (E-cad), matrix metalloproteinases (MMPs), angiogenic factors such as vascular endothelial growth factor (VEGF).

Interactions and regulation (reference wiring, genes placed by orthology):
- HRAS activates BRAF/RAF1/ARAF.
- BRAF/RAF1/ARAF activates MAP2K1/MAP2K2 by phosphorylation.
- MAP2K1/MAP2K2 activates MAPK1/MAPK3 by phosphorylation.
- MAPK1/MAPK3 activates RPS6KA5 by phosphorylation.
- FGFR3 acts indirectly on HRAS/KRAS/NRAS.
- HRAS/KRAS/NRAS activates BRAF/RAF1/ARAF.
- RASSF1 has lost its interaction with HRAS/KRAS/NRAS.
- DAPK2/DAPK1/DAPK3 has lost its interaction with MAPK1/MAPK3.
- CDKN2A has lost its interaction with MDM2.
- MDM2 inhibits TP53.
- CDKN1A has lost its interaction with the complex of CDK4 + CCND1.
- The complex of CDK4 + CCND1 phosphorylates RB1.
- CDKN2A has lost its interaction with the complex of CDK4 + CCND1.
- E2F1/E2F2/E2F3 dissociates from RB1.
- EGF activates ERBB2 and EGFR/103604776 [EGFR].

Genes:
- TYMP (103591323): thymidine phosphorylase [K00758; EC 2.4.2.4]
- 103610223: interstitial collagenase [K01388; EC 3.4.24.7]
- 103610004: 72 kDa type IV collagenase [K01398; EC 3.4.24.24]
- 103610353: 72 kDa type IV collagenase-like [K01398; EC 3.4.24.24]
- MMP9 (103589573): matrix metalloproteinase-9 [K01403; EC 3.4.24.35]
- CDK4 (103609174): cyclin-dependent kinase 4 [K02089; EC 2.7.11.22]
- HRAS (103610513): GTPase HRas isoform X1 [K02833]
- EGF (103588497): pro-epidermal growth factor isoform X1 [K04357]
- EGFR (103595295): epidermal growth factor receptor [K04361; EC 2.7.10.1]
- 103604776: epidermal growth factor receptor-like [K04361; EC 2.7.10.1]
- BRAF (103596180): serine/threonine-protein kinase B-raf isoform X1 [K04365; EC 2.7.11.1]
- RAF1 (103590618): RAF proto-oncogene serine/threonine-protein kinase [K04366; EC 2.7.11.1]
- MAP2K1 (103596129): dual specificity mitogen-activated protein kinase kinase 1 [K04368; EC 2.7.12.2]
- MAP2K2 (103600170): dual specificity mitogen-activated protein kinase kinase 2 isoform X1 [K04369; EC 2.7.12.2]
- MAPK1 (103592192): mitogen-activated protein kinase 1 [K04371; EC 2.7.11.24]
- MAPK3 (103600324): mitogen-activated protein kinase 3 [K04371; EC 2.7.11.24]
- MYC (103587820): myc proto-oncogene protein [K04377]
- RPS6KA5 (103588451): ribosomal protein S6 kinase alpha-5 [K04445; EC 2.7.11.1]
- TP53 (103591400): cellular tumor antigen p53 [K04451]
- CCND1 (103607082): G1/S-specific cyclin-D1 [K04503]
- ERBB2 (103605206): receptor tyrosine-protein kinase erbB-2 [K05083; EC 2.7.10.1]
- FGFR3 (103587648): fibroblast growth factor receptor 3 [K05094; EC 2.7.10.1]
- VEGFA (103585760): LOW QUALITY PROTEIN: vascular endothelial growth factor A [K05448]
- CDH1 (103585943): cadherin-1 [K05689]
- SRC (103592660): proto-oncogene tyrosine-protein kinase Src isoform X1 [K05704; EC 2.7.10.2]
- RB1 (103593663): retinoblastoma-associated protein [K06618]
- E2F3 (103590253): transcription factor E2F3 [K06620]
- CDKN2A (103608706): cyclin-dependent kinase inhibitor 2A isoform X1 [K06621]
- CDKN1A (103607313): cyclin-dependent kinase inhibitor 1 [K06625]
- MDM2 (103601365): E3 ubiquitin-protein ligase Mdm2 isoform X1 [K06643; EC 2.3.2.27]
- KRAS (103599501): GTPase KRas [K07827]
- NRAS (103589329): GTPase NRas [K07828]
- HBEGF (103591797): proheparin-binding EGF-like growth factor [K08523]
- DAPK2 (103587417): death-associated protein kinase 2 [K08803; EC 2.7.11.1]
- DAPK1 (103604022): death-associated protein kinase 1 [K08803; EC 2.7.11.1]
- DAPK3 (103606999): death-associated protein kinase 3 [K08803; EC 2.7.11.1]
- ARAF (103594183): serine/threonine-protein kinase A-Raf [K08845; EC 2.7.11.1]
- E2F2 (103590624): transcription factor E2F2 [K09389]
- RASSF1 (103593703): ras association domain-containing protein 1 isoform X1 [K09850]
- CXCL8 (103591379): interleukin-8 [K10030]
- THBS1 (103585203): thrombospondin-1 [K16857]
- E2F1 (103586861): transcription factor E2F1 [K17454]
- 103598721: uroplakin-3a [K19520]
- UPK3A (103598723): uroplakin-3a [K19520]
